Organism: Grimontia hollisae CIP 101886
Category: Metabolite Pathway / Metabolic
Propagated by homology from SMP0002101

Summary:
Lipopolysaccharide (LPS) is a major component of outer membrane which is consisted of lipid A-core (oligosaccharide) on both inner and outer region and O-antigen (known as distal repeating unit with four sugars: N-acetylglucosamine, glucose, rhamnose and galactose). O-antigen is part of three domains of LPS, which is attached to lipid A-core; however, O-antigen and lipid A-core are synthesized separately. In this pathway, synthesis of three of O-antigen sugars is demonstrated. UDP-α-D-galactose is converted to UDP-D-Galacto-1,4-furanose by facilitation of UDP-galactopyranose mutase. dTTP glucose-1-phosphate is derivatized to dTDP-rhamnose. Fructose-6-phosphate gains an amino group, incorporates an acetate moiety and then acquires a nucleoside diphosphate resulting in UDP-N-acetyl-D-glucosamine.

Proteins:
Glutathione reductase; Glucose-1-phosphate thymidylyltransferase; dTDP-glucose 4,6-dehydratase; dTDP-4-dehydrorhamnose 3,5-epimerase; dTDP-4-dehydrorhamnose reductase; Amidophosphoribosyltransferase; UDP-3-O-acylglucosamine N-acyltransferase; Transcriptional regulator

Genes in the diagram:
VHA_000599, VHA_002848, VHA_002845, VHA_002847, VHA_002846, purF, VHA_001958, lpxD, VHA_002081

Compounds and other labels in the diagram:
Acetyl-CoA; amidophosphoribosyltransferase; Coenzyme A; D-glucosamine 6-phosphate; diphosphate; dTDP-4-dehydro-6-deoxy-D-glucose; dTDP-4-dehydro-β-L-rhamnose; dTDP-6-deoxy-L-mannose; dTDP-D-glucose; Glucosamine-1P; Hydrogen Ion; L-Glutamic acid; L-Glutamine; Lipopolysaccharide; N-Acetyl-glucosamine 1-phosphate; NAD; NADH; NADP; NADPH; TDP-Rhamnose; Thymidine 5'-triphosphate; transcriptional regulator; UDP-D-Galacto-1,4-furanose; UDP-α-D-galactose; Uridine diphosphate-N-acetylglucosamine; Uridine triphosphate; Water; α-D-Glucose 1-phosphate; β-D-fructofuranose 6-phosphate; β-D-Glucose 6-phosphate

Reactions among these elements:
1. dTDP-D-glucose => dTDP-4-dehydro-6-deoxy-D-glucose + Water; catalysed by dTDP-glucose 4,6-dehydratase
2. dTDP-4-dehydro-6-deoxy-D-glucose <=> dTDP-4-dehydro-β-L-rhamnose; catalysed by dTDP-4-dehydrorhamnose 3,5-epimerase
3. dTDP-4-dehydro-β-L-rhamnose + NADPH + Hydrogen Ion => dTDP-6-deoxy-L-mannose + NADP; catalysed by dTDP-4-Dehydrorhamnose reductase, dTDP-4-dehydrorhamnose reductase
4. dTDP-4-dehydro-β-L-rhamnose + NADH + Hydrogen Ion => NADP + TDP-Rhamnose; catalysed by dTDP-4-Dehydrorhamnose reductase, dTDP-4-dehydrorhamnose reductase

Pathway: O-Antigen Building Blocks Biosynthesis (SMP0489418)